# Chromatin organisation > nucleosome remodeling > ALC1 chromatin remodeling complex

Organism: Medicago truncatula
Source: MapMan bin assignment (PLAZA 5.0)

Chromatin organisation > nucleosome remodeling > ALC1 chromatin remodeling complex > ATPase component ALC1 (1):
Medtr7g045505

Identifier: 12.4.5
Parent bin: Chromatin organisation > nucleosome remodeling
Child terms with annotated genes: Chromatin organisation > nucleosome remodeling > ALC1 chromatin remodeling complex > ATPase component ALC1 (1)
